Pyruvate oxidation in Beijerinckia indica sub indica ATCC 9039

Genome GCF_000019845.1 (Alphaproteobacteria); 6 of 10 orthologous groups present.

- AcoB, Pyruvate/2-oxoglutarate/acetoin dehydrogenase complex, dehydrogenase (E1) component, beta subunit (COG0022; EC 1.2.4.1): BIND_RS00610 (WP_012383136.1, 341 aa), BIND_RS07640 (WP_012384496.1, 458 aa)
  N(6)-[(R)-lipoyl]-L-lysyl-[protein] + pyruvate + H(+) = N(6)-[(R)-S(8)-acetyldihydrolipoyl]-L-lysyl-[protein] + CO2
- AceF, Pyruvate/2-oxoglutarate dehydrogenase complex, dihydrolipoamide acyltransferase (E2) component (COG0508; EC 2.3.1.12): BIND_RS00605 (WP_012383135.1, 380 aa), BIND_RS07645 (WP_012384497.1, 452 aa), BIND_RS18350 (WP_012386511.1, 405 aa)
  N(6)-[(R)-dihydrolipoyl]-L-lysyl-[protein] + acetyl-CoA = N(6)-[(R)-S(8)-acetyldihydrolipoyl]-L-lysyl-[protein] + CoA
- PorG, Pyruvate:ferredoxin oxidoreductase or related 2-oxoacid:ferredoxin oxidoreductase, gamma subunit (COG1014; EC 1.2.7.1): BIND_RS00415 (WP_012383100.1, 1187 aa)
  2 oxidized [2Fe-2S]-[ferredoxin] + pyruvate + CoA = 2 reduced [2Fe-2S]-[ferredoxin] + acetyl-CoA + CO2 + H(+)
- AcoA, TPP-dependent pyruvate or acetoin dehydrogenase subunit alpha (COG1071; EC 1.2.4.1): BIND_RS00615 (WP_012383137.1, 321 aa), BIND_RS07635 (WP_012384495.1, 345 aa)
  N(6)-[(R)-lipoyl]-L-lysyl-[protein] + pyruvate + H(+) = N(6)-[(R)-S(8)-acetyldihydrolipoyl]-L-lysyl-[protein] + CO2
- AceE, Pyruvate dehydrogenase complex, dehydrogenase (E1) component (COG2609; EC 1.2.4.1): BIND_RS07755 (WP_012384519.1, 798 aa)
  N(6)-[(R)-lipoyl]-L-lysyl-[protein] + pyruvate + H(+) = N(6)-[(R)-S(8)-acetyldihydrolipoyl]-L-lysyl-[protein] + CO2
- PDC1, TPP-dependent 2-oxoacid decarboxylase, includes indolepyruvate decarboxylase (COG3961; EC 4.1.1.1): BIND_RS09090 (WP_012384779.1, 547 aa), BIND_RS17200 (WP_012386294.1, 562 aa)
  a 2-oxocarboxylate + H(+) = an aldehyde + CO2
Not found in this genome: PorA (COG0674), PorB (COG1013), PorD (COG1144), PflD (COG1882)
